Organism: Pedobacter psychrodurus. Proteins placed by automatic annotation (unreviewed entries).

Other members. Genes: lspA (EZ456_21690, A0A4R0PJL0), lspA (EZ456_08595, A0A4R0Q377)

Pathway: lipoprotein biosynthesis (signal peptide cleavage) (protein modification) in Pedobacter psychrodurus.
